Pectin degradation in Trametes cinnabarina

Class: Glycan metabolism. Proteins placed by automatic annotation (unreviewed entries).

Other members. Genes: BN946_scf185013.g116 (A0A060SH11), BN946_scf185043.g20 (A0A060SIF9)
